Organism: Rattus norvegicus (translated from human by orthology)
Modification: phosphorylation
Evidence: text mining, prediction, high-throughput screens or automatic expansion of pathway diagrams; not curated as such by hand; the effect may be indirect

Proteins and sites reported downstream:
1. Gsk3b: Ser9 [REACH; PMID 27507854]

Upstream protein: Bmal1